DTTP biosynthesis in Desulfosporosinus youngiae DSM 17734

Class: Pyrimidine metabolism. Proteins placed by automatic annotation (unreviewed entries).

Member: thymidylate synthase (FAD) (EC 2.1.1.148). Genes: thyX (DesyoDRAFT_0248, H5Y1A7)
  dUMP + (6R)-5,10-methylene-5,6,7,8-tetrahydrofolate + NADPH + H(+) = dTMP + (6S)-5,6,7,8-tetrahydrofolate + NADP(+) [RHEA:29043]
